ROS detoxification in Corynebacteriumruchotii ATCC 14266
Subsystem of AGORA2 Corynebacteriumruchotii ATCC 14266, a genome-scale metabolic model of Corynebacteriumruchotii ATCC 14266, version 2.01. It holds 3 reactions and 4 genes.
Reactions are grouped by the subsystem they have in other AGORA2 strains.

1. Superoxide Dismutase, EC 1.15.1.1
   2 H+ + 2 superoxide => Hydrogen peroxide + O2  (cytoplasm)
   Genes: HMPREF0299_RS02985
   KEGG R00275; MetaNetX MNXR104498

2. hydrogen peroxide reductase (thioredoxin), EC 1.11.1.7
   Hydrogen peroxide + Reduced thioredoxin => 2 H2O + Oxidized thioredoxin  (cytoplasm)
   Genes: HMPREF0299_RS09865 or HMPREF0299_RS09435
   MetaNetX MNXR84323

3. Hydrogen-Peroxide:Hydrogen-Peroxide Oxidoreductase Ec:1.11.1.6
   2 Hydrogen peroxide => 2 H2O + O2  (cytoplasm)
   Genes: HMPREF0299_RS00605
   MetaNetX MNXR1045

Genes: HMPREF0299_RS02985, HMPREF0299_RS09865, HMPREF0299_RS09435, HMPREF0299_RS00605